Hippo signaling pathway - fly - Coccinella septempunctata (seven-spotted ladybird)
KEGG pathway cset04391
Organism: Coccinella septempunctata (seven-spotted ladybird) (Eukaryotes > Animals > Insects > Coleoptera)
Projected from a reference pathway through KEGG orthologs, so not all of it need apply to this organism.
Class: Environmental Information Processing > Signal transduction

## Interactions and regulation (reference wiring, genes placed by orthology)
* Key: -> activation, -| inhibition, => induced expression, =| repressed expression, --- binding, -+- dissociation, ..> indirect effect, -/- lost interaction, ... state change.
* fj -| ds
* ds --- ft
* ft -| dachs (indirect effect)
* ft -> ex
* dachs -| wts
* wts -| 123321345 [YAP1]/123308937 [YAP1] (phosphorylation)
* ex --- Mer
* ex -> hpo
* Mer --- kibra
* Mer -> sav
* kibra -> sav
* hpo -> wts; mats (phosphorylation)
* ed --- ed
* ed --- 123312400 [ACTB_G1]/123318093 [ACTB_G1]
* 123312400 [ACTB_G1]/123318093 [ACTB_G1] -| wts (indirect effect)
* 123316421 [CSNK1E] -> ft (phosphorylation)
* l(2)gl -| aPKC
* aPKC -> Rassf (indirect effect)
* Rassf -| hpo
* egr -> wgn
* wgn -> bsk (indirect effect)
* bsk -| wts (indirect effect)
* 123320205 [RERE] --- ft
* 123311066 [ZDHHC14_18] -> dachs (indirect effect)
* fj -> ft
* 123315153 [TP63] -> hpo
* the complex of 123321345 [YAP1]/123308937 [YAP1] + scalloped => 123321682 [CCNE]; Myc; ex; kibra; fj; crb; wg; 123311185 [VN]; 123311376 [KRN]
* crb --- crb
* crb -> ex
* jub -| sav; wts
* l(2)gl -| 123321345 [YAP1]/123308937 [YAP1] (indirect effect)
* the complex of hth + 123321345 [YAP1]/123308937 [YAP1] => Myc

## Genes
* fj (123320437): extracellular serine/threonine protein kinase four-jointed [K16674]
* ds (123309167): protein dachsous [K16507]
* ft (123309016): cadherin-related tumor suppressor [K16669]
* 123316421: casein kinase I isoform X1 [K08960; EC 2.7.11.1]
* 123320205: arginine-glutamic acid dipeptide repeats protein-like isoform X1 [K05628]
* 123311066: palmitoyltransferase app [K16675; EC 2.3.1.225]
* 123320868: thyroid receptor-interacting protein 6 isoform X1 [K16676]
* dachs (123312023): unconventional myosin-IXa [K16677]
* l(2)gl (123316496): lethal(2) giant larvae protein isoform X1 [K06094]
* aPKC (123316263): atypical protein kinase C isoform X1 [K06069; EC 2.7.11.13]
* Rassf (123315453): uncharacterized protein LOC123315453 [K09851]
* mts (123317044): serine/threonine-protein phosphatase 2A catalytic subunit alpha isoform [K04382; EC 3.1.3.16]
* Pp2A-29B (123313400): serine/threonine-protein phosphatase 2A 65 kDa regulatory subunit A alpha isoform [K03456]
* 123314421: serine/threonine-protein phosphatase 2A 65 kDa regulatory subunit A beta isoform-like [K03456]
* tws (123312823): serine/threonine-protein phosphatase 2A 55 kDa regulatory subunit B alpha isoform isoform X1 [K04354]
* 123315153: cellular tumor antigen p53 [K10149]
* egr (123322048): uncharacterized protein LOC123322048 [K16678]
* wgn (123309866): tumor necrosis factor receptor superfamily member wengen isoform X1 [K16679]
* bsk (123316810): stress-activated protein kinase JNK isoform X1 [K04440; EC 2.7.11.24]
* ed (123313030): hemicentin-2 [K16680]
* 123312400: actin, cytoplasmic-like isoform X1 [K05692]
* 123318093: actin-5C [K05692]
* crb (123318423): protein crumbs [K16681]
* baz (123312845): partitioning defective 3 homolog isoform X1 [K04237]
* par-6 (123306385): partitioning defective 6 homolog gamma [K06093]
* sdt (123308944): protein PALS1 isoform X1 [K06091]
* 123308260: inaD-like protein isoform X1 [K06095]
* jub (123311580): LIM domain-containing protein jub isoform X1 [K16682]
* 123319325: protein lap4-like isoform X1 [K16175]
* dlg1 (123319500): discs large homolog 1-like protein isoform X1 [K12076]
* Dlg5 (123317891): disks large homolog 5 isoform X1 [K24050]
* ex (123313292): protein expanded [K16683]
* Mer (123319794): merlin [K16684]
* kibra (123309126): protein kibra [K16685]
* hpo (123321339): serine/threonine-protein kinase 3 isoform X1 [K04412]
* sav (123308318): protein salvador homolog 1 [K16686]
* wts (123314767): serine/threonine-protein kinase Warts [K08791; EC 2.7.11.1]
* mats (123315621): MOB kinase activator 1B [K06685]
* 123321345: transcriptional coactivator YAP1-A-like isoform X1 [K16687]
* 123308937: transcriptional coactivator YAP1-like [K16687]
* 14-3-3zeta (123321257): 14-3-3 protein zeta isoform X1 [K16197]
* 14-3-3epsilon (123319940): 14-3-3 protein epsilon [K06630]
* Mad (123313077): protein mothers against dpp isoform X1 [K04676]
* scalloped (123314552): transcriptional enhancer factor TEF-1 [K09448]
* hth (123307343): homeobox protein homothorax isoform X1 [K16672]
* 123321682: G1/S-specific cyclin-E1 [K06626]
* Myc (123308636): transcriptional regulator Myc-2 [K04377]
* wg (123311305): protein Wnt-1 isoform X1 [K03209]
* 123311185: protein vein isoform X1 [K16690]
* 123311376: uncharacterized protein LOC123311376 isoform X1 [K16691]
